Aromatic Compounds Degradation, B Ketoadipate pathway in Bacillus fastidiosus NBRC 101226
Subsystem of EMBL GEMs Bacillus fastidiosus NBRC 101226, a genome-scale metabolic model of Bacillus fastidiosus NBRC 101226. It holds 4 reactions and 1 gene.
The model file names no subsystems; reactions are grouped by the subsystem or pathway that their identifiers have in BiGG, VMH, KEGG or MetaCyc, so a group may be only a fragment of its pathway.

- 4-Hydroxybenzoate + H+ + Nicotinamide adenine dinucleotide phosphate - reduced + O2 => H2O + Nicotinamide adenine dinucleotide phosphate + 3,4-Dihydroxybenzoate in the cytosol. 4 hydroxybenzoate NADPHoxygen oxidoreductase  3 hydroxylating (EC 1.14.13.33), no gene assigned.
- O2 + 3,4-Dihydroxybenzoate => 2 H+ + Cis,cis-Butadiene-1,2,4-tricarboxylate in the cytosol. Protocatechuate 3 4 dioxygenase (EC 1.13.11.3), no gene assigned.
- H+ + Cis,cis-Butadiene-1,2,4-tricarboxylate => 4-Carboxymuconolactone in the cytosol. MUCCY kt (EC 5.5.1.2), no gene assigned.
- H2O + 5-Oxo-4,5-dihydrofuran-2-acetate => H+ + 3-Oxoadipate in the cytosol. 3-oxoadipate enol-lactone hydrolase (EC 3.1.1.24), encoded by WP_066226090.1.